Organism: Weissella soli. Proteins placed by automatic annotation (unreviewed entries).

Sub-pathway: ppGpp from GTP
Step 1 of 2: GTP diphosphokinase (EC 2.7.6.5). Genes: DFP99_0375 (A0A288QB24)
  GTP + ATP = guanosine 3'-diphosphate 5'-triphosphate + AMP [RHEA:22088]

Not placed at a step:
Other members. Genes: DFP99_0518 (A0A288QXG5)

Pathway: ppGpp biosynthesis (purine metabolism) in Weissella soli.
